Murein Recycling in Rickettsia bellii RML369 C
Subsystem of EMBL GEMs Rickettsia bellii RML369 C, a genome-scale metabolic model of Rickettsia bellii RML369 C. It holds 24 reactions and 7 genes.
The model file names no subsystems; reactions are grouped by the subsystem or pathway that their identifiers have in BiGG, VMH, KEGG or MetaCyc, so a group may be only a fragment of its pathway.

- D-Alanyl-D-alanine + H2O -> 2 D-Alanine in the periplasm. D alanine D alanine dipeptidase (EC 3.4.13.22), no gene assigned.
- H2O + Three disacharide linked murein units (tetrapeptide crosslinked tetrapeptide (A2pm->D-ala) & tetrapeptide corsslinked tetrapeptide (A2pm->D-ala)) (middle of chain) -> Three disacharide linked murein units (tetrapeptide crosslinked tetrapeptide (A2pm->D-ala), one uncrosslinked tetrapaptide) (middle of chain) in the periplasm. Murein D,D-endopeptidase (murein4px4px4p) (periplasm), no gene assigned.
- Three disacharide linked murein units (tetrapeptide crosslinked tetrapeptide (A2pm->D-ala), one uncrosslinked tetrapaptide) (middle of chain) -> N-Acetyl-D-glucosamine(anhydrous)N-Acetylmuramyl-tetrapeptide + Two disacharide linked murein units, tetrapeptide corsslinked tetrapeptide (A2pm->D-ala) (middle of chain) in the periplasm. Murein lytic transglycosylase (murein4px4p4p) (periplasm), encoded by WP_011477248.1.
- N-Acetyl-D-glucosamine(anhydrous)N-Acetylmuramyl-tetrapeptide [periplasm] + H+ [periplasm] -> N-Acetyl-D-glucosamine(anhydrous)N-Acetylmuramyl-tetrapeptide [cytosol] + H+ [cytosol]. GlcNAc-anhMurNAc tetrapeptide transport in via proton symport (periplasm), encoded by WP_011477594.1.
- N-Acetyl-D-glucosamine(anhydrous)N-Acetylmuramyl-tetrapeptide + H2O -> L-alanine-D-glutamate-meso-2,6-diaminoheptanedioate-D-alanine + N-Acetyl-D-glucosamine(anhydrous)N-Acetylmuramic acid in the cytosol. N-Acetyl-D-glucosamine(anhydrous)N-Acetylmuramyl-tetrapeptide amidase, no gene assigned.
- L-alanine-D-glutamate-meso-2,6-diaminoheptanedioate-D-alanine + H2O -> L-alanine-D-glutamate-meso-2,6-diaminoheptanedioate + D-Alanine in the cytosol. Tetrapeptide L,D-carboxypeptidase, encoded by WP_011477250.1.
- L-alanine-D-glutamate-meso-2,6-diaminoheptanedioate + ATP + UDP-N-acetylmuramate -> ADP + H+ + Phosphate + UDP-N-acetylmuramoyl-L-alanyl-D-gamma-glutamyl-meso-2,6-diaminopimelate in the cytosol. UDP-N-acetylmuramate:L-alanyl-gamma-D-glutamyl-meso-diaminopimelate ligase, no gene assigned.
- N-Acetyl-D-glucosamine(anhydrous)N-Acetylmuramic acid + H2O -> N-Acetyl-D-glucosamine + 1,6-anhydrous-N-Acetylmuramate in the cytosol. N-Acetyl-D-glucosamine(anhydrous)N-Acetylmuramyl beta -1,4-N-acetylglucosaminidase, encoded by WP_011476877.1.
- N-Acetyl-D-glucosamine + ATP -> N-Acetyl-D-glucosamine 6-phosphate + ADP + H+ in the cytosol. N-acetylglucosamine kinase (EC 2.7.1.59), no gene assigned.
- 1,6-anhydrous-N-Acetylmuramate + ATP + H2O -> N-acetylmuramate 6-phosphate + ADP + H+ in the cytosol. 1,6-anhydrous-N-Acetylmuramate kinase, no gene assigned.
- N-Acetyl-D-glucosamine(anhydrous)N-Acetylmuramyl-tetrapeptide + H2O -> D-Alanine + N-Acetyl-D-glucosamine(anhydrous)N-Acetylmuramyl-tripeptide in the cytosol. N-Acetyl-D-glucosamine(anhydrous)N-Acetylmuramyl-tetrapeptide L,D-carboxypeptidase, encoded by WP_011477250.1.
- N-Acetyl-D-glucosamine(anhydrous)N-Acetylmuramyl-tripeptide + H2O -> N-Acetyl-D-glucosamine + 1,6-anhydrous-N-Acetylmuramyl-tripeptide in the cytosol. N-Acetyl-D-glucosamine(anhydrous)N-Acetylmuramyl-tripeptide beta -1,4-N-acetylglucosaminidase, encoded by WP_011476877.1.
- 1,6-anhydrous-N-Acetylmuramyl-tripeptide + H2O -> L-alanine-D-glutamate-meso-2,6-diaminoheptanedioate + 1,6-anhydrous-N-Acetylmuramate in the cytosol. Anhydrous-N-Acetylmuramyl-tripeptide amidase, no gene assigned.
- N-Acetyl-D-glucosamine(anhydrous)N-Acetylmuramyl-tetrapeptide + H2O -> N-Acetyl-D-glucosamine + 1,6-anhydrous-N-Acetylmuramyl-tetrapeptide in the cytosol. N-Acetyl-D-glucosamine(anhydrous)N-Acetylmuramyl-tetrapeptide beta -1,4-N-acetylglucosaminidase, encoded by WP_011476877.1.
- 1,6-anhydrous-N-Acetylmuramyl-tetrapeptide + H2O -> D-Alanine + 1,6-anhydrous-N-Acetylmuramyl-tripeptide in the cytosol. Anhydrous-N-Acetylmuramyl-tetrapeptide L,D-carboxypeptidase, encoded by WP_011477250.1.
- H2O + Two disacharide linked murein units, tetrapeptide corsslinked tetrapeptide (A2pm->D-ala) (middle of chain) -> Two linked disacharide tetrapeptide murein units (uncrosslinked, middle of chain) in the periplasm. Murein D,D-endopeptidase (murein4px4p) (periplasm), no gene assigned.
- Two linked disacharide tetrapeptide murein units (uncrosslinked, middle of chain) -> 2 N-Acetyl-D-glucosamine(anhydrous)N-Acetylmuramyl-tetrapeptide in the periplasm. Murein lytic transglycosylase (murein4p4p) (periplasm), encoded by WP_011477248.1.
- H2O + Two disacharide linked murein units, tripeptide crosslinked tripeptide (A2pm->A2pm) (middle of chain) -> Two linked disacharide tripeptide murein units (uncrosslinked, middle of chain) in the periplasm. Murein L,D-endopeptidase (murein3px3p) (periplasm), encoded by WP_011477194.1 or WP_011477404.1 or WP_011477553.1.
- Two linked disacharide tripeptide murein units (uncrosslinked, middle of chain) -> 2 N-Acetyl-D-glucosamine(anhydrous)N-Acetylmuramyl-tripeptide in the periplasm. Murein lytic transglycosylase (murein3p3p) (periplasm), encoded by WP_011477248.1.
- N-Acetyl-D-glucosamine(anhydrous)N-Acetylmuramyl-tripeptide + H2O -> L-alanine-D-glutamate-meso-2,6-diaminoheptanedioate + N-Acetyl-D-glucosamine(anhydrous)N-Acetylmuramic acid in the periplasm. N-Acetyl-D-glucosamine(anhydrous)N-Acetylmuramyl-tripeptide amidase (periplasm), no gene assigned.
- N-Acetyl-D-glucosamine(anhydrous)N-Acetylmuramic acid [periplasm] + H+ [periplasm] -> N-Acetyl-D-glucosamine(anhydrous)N-Acetylmuramic acid [cytosol] + H+ [cytosol]. GlcNAc-anhMurNAc transport in via proton symport (periplasm), encoded by WP_011477594.1.
- N-Acetyl-D-glucosamine(anhydrous)N-Acetylmuramyl-tripeptide [periplasm] + H+ [periplasm] -> N-Acetyl-D-glucosamine(anhydrous)N-Acetylmuramyl-tripeptide [cytosol] + H+ [cytosol]. GlcNAc-anhMurNAc tripeptide transport in via proton symport (periplasm), encoded by WP_011477594.1.
- H2O + Two disacharide linked murein units, pentapeptide corsslinked tripeptide (A2pm->A2pm) (middle of chain) -> Two linked disacharide pentapeptide and tripeptide murein units (uncrosslinked, middle of chain) in the periplasm. Murein L,D-endopeptidase (murein5px3p) (periplasm), encoded by WP_011477194.1 or WP_011477404.1 or WP_011477553.1.
- Two linked disacharide tetrapeptide and tripeptide murein units (uncrosslinked, middle of chain) -> N-Acetyl-D-glucosamine(anhydrous)N-Acetylmuramyl-tripeptide + N-Acetyl-D-glucosamine(anhydrous)N-Acetylmuramyl-tetrapeptide in the periplasm. Murein lytic transglycosylase (murein4p3p) (periplasm), encoded by WP_011477248.1.